Arginine and proline metabolism - Burkholderia sola
KEGG pathway bsoa00330
Organism: Burkholderia sola (Prokaryotes > Bacteria > Betaproteobacteria > Burkholderia)
Derived from the reference map by orthology, which does not show that the pathway is active here.
Only part of this genome's gene assignments is listed here.
Class: Metabolism > Amino acid metabolism

Proline degradation, proline => glutamate (module M00970, complete in this genome):
1) L-Proline => (S)-1-Pyrroline-5-carboxylate. L-Proline + Quinone <=> (S)-1-Pyrroline-5-carboxylate + Hydroquinone (R01253, EC 1.5.5.2). Catalysed by RHH-type transcriptional regulator, proline utilization regulon repressor / proline dehydrogenase / delta 1-pyrroline-5-carboxylate dehydrogenase: putA (ACVQKU_00635).
2) (S)-1-Pyrroline-5-carboxylate <=> L-Glutamate 5-semialdehyde. L-Glutamate 5-semialdehyde <=> (S)-1-Pyrroline-5-carboxylate + H2O (R03314). Non-enzymatic.
3) L-Glutamate 5-semialdehyde => L-Glutamate. L-Glutamate 5-semialdehyde + NADP+ + H2O <=> L-Glutamate + NADPH + H+ (R13148, EC 1.2.1.88). Catalysed by RHH-type transcriptional regulator, proline utilization regulon repressor / proline dehydrogenase / delta 1-pyrroline-5-carboxylate dehydrogenase: putA.

Arginine succinyltransferase pathway, arginine => glutamate (module M00879, partly present):
1) L-Arginine => N2-Succinyl-L-arginine. Succinyl-CoA + L-Arginine <=> CoA + N2-Succinyl-L-arginine (R00832, EC 2.3.1.109). Catalysed by arginine N-succinyltransferase: aruF (ACVQKU_05710), astA (ACVQKU_05715).
2) N2-Succinyl-L-arginine => N2-Succinyl-L-ornithine. N2-Succinyl-L-arginine + 2 H2O <=> N2-Succinyl-L-ornithine + CO2 + 2 Ammonia (R04189, EC 3.5.3.23). Catalysed by succinylarginine dihydrolase: astB (ACVQKU_05725).
3) N2-Succinyl-L-ornithine => N-Succinyl-L-glutamate 5-semialdehyde. Reaction R04217.
4) N-Succinyl-L-glutamate 5-semialdehyde => N-Succinyl-L-glutamate. N-Succinyl-L-glutamate 5-semialdehyde + NAD+ + H2O <=> N-Succinyl-L-glutamate + NADH + H+ (R05049, EC 1.2.1.71). Catalysed by succinylglutamic semialdehyde dehydrogenase: astD (ACVQKU_05720).
5) N-Succinyl-L-glutamate => L-Glutamate. Reaction R00411.

Further reactions:
  Agmatine => Putrescine. Agmatine + H2O <=> Putrescine + Urea (R01157, EC 3.5.3.11). Catalysed by agmatinase: speB (ACVQKU_24375).
  L-Glutamate => L-Glutamyl 5-phosphate. ATP + L-Glutamate <=> ADP + L-Glutamyl 5-phosphate (R00239, EC 2.7.2.11). Catalysed by glutamate 5-kinase: proB (ACVQKU_02820).
  L-Glutamate 5-semialdehyde => L-Glutamate. L-Glutamate 5-semialdehyde + NAD+ + H2O <=> L-Glutamate + NADH + H+ (R00245, EC 1.2.1.88). Catalysed by RHH-type transcriptional regulator, proline utilization regulon repressor / proline dehydrogenase / delta 1-pyrroline-5-carboxylate dehydrogenase: putA.
  (S)-1-Pyrroline-5-carboxylate => L-Glutamate. (S)-1-Pyrroline-5-carboxylate + NAD+ + 2 H2O <=> L-Glutamate + NADH + H+ (R00707, EC 1.2.1.88). Catalysed by RHH-type transcriptional regulator, proline utilization regulon repressor / proline dehydrogenase / delta 1-pyrroline-5-carboxylate dehydrogenase: putA.
  L-4-Hydroxyglutamate semialdehyde => L-erythro-4-Hydroxyglutamate. L-erythro-4-Hydroxyglutamate + NADH + H+ <=> L-4-Hydroxyglutamate semialdehyde + NAD+ + H2O (R05051, EC 1.2.1.88). Catalysed by RHH-type transcriptional regulator, proline utilization regulon repressor / proline dehydrogenase / delta 1-pyrroline-5-carboxylate dehydrogenase: putA.
  L-1-Pyrroline-3-hydroxy-5-carboxylate => L-erythro-4-Hydroxyglutamate. L-1-Pyrroline-3-hydroxy-5-carboxylate + NAD+ + 2 H2O <=> L-erythro-4-Hydroxyglutamate + NADH + H+ (R04444, EC 1.2.1.88). Catalysed by RHH-type transcriptional regulator, proline utilization regulon repressor / proline dehydrogenase / delta 1-pyrroline-5-carboxylate dehydrogenase: putA.
  L-1-Pyrroline-3-hydroxy-5-carboxylate => L-erythro-4-Hydroxyglutamate. L-1-Pyrroline-3-hydroxy-5-carboxylate + NADP+ + 2 H2O <=> L-erythro-4-Hydroxyglutamate + NADPH + H+ (R04445, EC 1.2.1.88). Catalysed by RHH-type transcriptional regulator, proline utilization regulon repressor / proline dehydrogenase / delta 1-pyrroline-5-carboxylate dehydrogenase: putA.

Modules complete in this genome:
  Proline degradation, proline => glutamate (M00970)
